Organism: Duganella vulcania. Proteins placed by automatic annotation (unreviewed entries).

Sub-pathway: chorismate from D-erythrose 4-phosphate and phosphoenolpyruvate
Step 1 of 7: 3-deoxy-7-phosphoheptulonate synthase (EC 2.5.1.54). Genes: aroG (GTP81_14410, A0A845G3Q4), GTP81_23230 (A0A845HLN4)
  D-erythrose 4-phosphate + phosphoenolpyruvate + H2O = 7-phospho-2-dehydro-3-deoxy-D-arabino-heptonate + phosphate [RHEA:14717]
Step 2 of 7: 3-dehydroquinate synthase (EC 4.2.3.4); shikimate kinase (EC 2.7.1.71). Genes: aroB (GTP81_16440, A0A845HHW2)
  7-phospho-2-dehydro-3-deoxy-D-arabino-heptonate = 3-dehydroquinate + phosphate [RHEA:21968]
  shikimate + ATP = 3-phosphoshikimate + ADP + H(+) [RHEA:13121]
Step 3 of 7: 3-dehydroquinate dehydratase (EC 4.2.1.10). Genes: aroQ (GTP81_07485, A0A845HBT9)
  3-dehydroquinate = 3-dehydroshikimate + H2O [RHEA:21096]
Step 4 of 7: shikimate dehydrogenase (NADP(+)) (EC 1.1.1.25). Genes: aroE (GTP81_07445, A0A845HI30)
  shikimate + NADP(+) = 3-dehydroshikimate + NADPH + H(+) [RHEA:17737]
Step 6 of 7: 3-phosphoshikimate 1-carboxyvinyltransferase (EC 2.5.1.19). Genes: aroA (GTP81_23805, A0A845HSD6)
  3-phosphoshikimate + phosphoenolpyruvate = 5-O-(1-carboxyvinyl)-3-phosphoshikimate + phosphate [RHEA:21256]
Step 7 of 7: chorismate synthase (EC 4.2.3.5). Genes: aroC (GTP81_04510, A0A845HH67)
  5-O-(1-carboxyvinyl)-3-phosphoshikimate = chorismate + phosphate [RHEA:21020]

Pathway: chorismate biosynthesis (metabolic intermediate biosynthesis) in Duganella vulcania.
